Organism: Medicago truncatula
Source: MapMan bin assignment (PLAZA 5.0)

Basal factor (1):
Medtr4g117680

Initiation factor (1):
Medtr5g019910

Initiation factor (4):
Medtr5g067430, Medtr4g057650, Medtr4g071850, Medtr4g071660

CCG-interacting transcriptional regulator (1):
Medtr4g087160

TFIf basal factor heterodimer (4):
Medtr8g012410, Medtr2g037880, Medtr2g037460, Medtr7g104810

Termination factor (3):
Medtr7g029435, Medtr8g077990, Medtr1g076600

MapMan bin: RNA biosynthesis > RNA polymerase I-dependent transcription
Identifier: 15.2
Parent bin: RNA biosynthesis
Child terms with annotated genes: RNA biosynthesis > RNA polymerase I-dependent transcription > basal transcription factor (TFIa/RRN3) (1); RNA biosynthesis > RNA polymerase I-dependent transcription > transcription initiation factor (BRP1) (1); RNA biosynthesis > RNA polymerase I-dependent transcription > transcription initiation factor (CCG/MEE12) (4); RNA biosynthesis > RNA polymerase I-dependent transcription > CCG-interacting transcriptional regulator (CBP) (1); RNA biosynthesis > RNA polymerase I-dependent transcription > TFIf basal transcription factor heterodimer (4); RNA biosynthesis > RNA polymerase I-dependent transcription > transcription termination factor (TTF1) (3)
